Methylglyoxal Metabolism in Streptococcus ovis DSM 16829
Subsystem of EMBL GEMs Streptococcus ovis DSM 16829, a genome-scale metabolic model of Streptococcus ovis DSM 16829. It holds 5 reactions and 6 genes.
The model file names no subsystems; reactions are grouped by the subsystem or pathway that their identifiers have in BiGG, VMH, KEGG or MetaCyc, so a group may be only a fragment of its pathway.

1. Methylglyoxal synthase, EC 4.2.3.3
   Dihydroxyacetone phosphate => Methylglyoxal + Phosphate  (cytosol)
   Genes: none (spontaneous)

2. Aldose reductase (methylglyoxal), EC 1.1.1.-
   H+ + Methylglyoxal + NADPH => Acetol + NADP+  (cytosol)
   Genes: WP_018378442.1 or WP_018378621.1

3. D-Lactaldehyde:NAD+ 1-oxidoreductase, EC 1.1.1.79
   H+ + Methylglyoxal + NADH => D-Lactaldehyde + NAD+  (cytosol)
   Genes: WP_018378884.1

4. Lactoylglutathione lyase, EC 4.4.1.5
   Reduced glutathione + Methylglyoxal => (R)-S-Lactoylglutathione  (cytosol)
   Genes: WP_018377118.1

5. Hydroxyacylglutathione hydrolase, EC 3.1.2.6
   H2O + (R)-S-Lactoylglutathione => Reduced glutathione + H+ + D-Lactate  (cytosol)
   Genes: WP_018378593.1 or WP_018379010.1